Pathway: Cationic antimicrobial peptide (CAMP) resistance - Treponema phagedenis
KEGG pathway tphg01503
Organism: Treponema phagedenis (Prokaryotes > Bacteria > Spirochaetota > Treponema)
The steps and any description are KEGG's general ones. This genome's genes are matched to them by orthology.
Class: Human Diseases > Drug resistance: antimicrobial

Cationic antimicrobial peptides (CAMPs) play an important role in host defense against microbial infection and are key components of the innate immune response. These are found among all classes of life ranging from prokaryotes to humans. In addition to the natural peptides, thousands of synthetic variants have been produced. CAMPs weaken the integrity of the bacterial inner and outer membranes and subsequently kill bacterial cells. On the other hand, bacteria have developed a number of mechanisms against CAMPs. These resistance mechanisms include decreased affinity to CAMPs by substitution of anionic cell surface constituents with cationic molecules; biosynthesis and crosslinking of cell envelope components; external trapping mechanisms that bind or neutralize the CAMPs by direct secretion of proteins, or the release of CAMPs binding molecules from the host cell surface; membrane efflux pumps; and production of peptidases.

[Genes]
* FUT81_11225: N-acetylmuramoyl-L-alanine amidase [K01448; EC 3.5.1.28]
* FUT81_06380: peptidylprolyl isomerase [K03767; EC 5.2.1.8]
